Organism: Burkholderia singularis. Proteins placed by automatic annotation (unreviewed entries).

Member: glycine hydroxymethyltransferase (EC 2.1.2.1). Genes: glyA (WS67_07880, A0A103E5B2), glyA (WS67_02095, A0A118DM55)
  (6R)-5,10-methylene-5,6,7,8-tetrahydrofolate + glycine + H2O = (6S)-5,6,7,8-tetrahydrofolate + L-serine [RHEA:15481]
Member: methylenetetrahydrofolate reductase (NADH) (EC 1.5.1.54); methylenetetrahydrofolate reductase [NAD(P)H] (EC 1.5.1.20). Genes: WS67_10985 (A0A124P975)
  (6S)-5-methyl-5,6,7,8-tetrahydrofolate + NAD(+) = (6R)-5,10-methylene-5,6,7,8-tetrahydrofolate + NADH + H(+) [RHEA:19821]
Member: methenyltetrahydrofolate cyclohydrolase (EC 3.5.4.9); methylenetetrahydrofolate dehydrogenase (NADP(+)) (EC 1.5.1.5). Genes: folD (WS67_11875, A0A103E2N4)
  (6R)-5,10-methenyltetrahydrofolate + H2O = (6R)-10-formyltetrahydrofolate + H(+) [RHEA:23700]
  (6R)-5,10-methylene-5,6,7,8-tetrahydrofolate + NADP(+) = (6R)-5,10-methenyltetrahydrofolate + NADPH [RHEA:22812]

Pathway: tetrahydrofolate interconversion (one-carbon metabolism) in Burkholderia singularis.
